Starch and sucrose metabolism in Marinilactibacillus psychrotolerans DSM 19582
Subsystem of EMBL GEMs Marinilactibacillus psychrotolerans DSM 19582, a genome-scale metabolic model of Marinilactibacillus psychrotolerans DSM 19582. It holds 5 reactions and 5 genes.
The model file names no subsystems; reactions are grouped by the subsystem or pathway that their identifiers have in BiGG, VMH, KEGG or MetaCyc, so a group may be only a fragment of its pathway.

reaction | equation | compartment | EC | gene rule | PMID
BGLK: Beta-glucoside kinase | ATP + H2O + Cellobiose → ADP + D-Glucose 6-phosphate + D-Glucose + H+ | cytosol | - | MPS01_RS10705 | -
FFSD1r: Beta-fructofuranosidase | H2O + Alpha,alpha'-Trehalose 6-phosphate → D-Fructose + D-Glucose 6-phosphate | cytosol | - | MPS01_RS08120 | -
MAL6PG: Maltose 6  phosphate glucosidase | H2O + Maltose 6'-phosphate → D-Glucose 6-phosphate + D-Glucose | cytosol | 3.2.1.122 | MPS01_RS08120 | -
MALT: Alpha glucosidase | H2O + Maltose → 2 D-Glucose | cytosol | 3.2.1.20 | MPS01_RS08130 or MPS01_RS10465 | -
MPL: Maltose phosphorylase | Maltose + Phosphate → D-Glucose + Beta D Glucose 1 phosphate | cytosol | 2.4.1.8 | MPS01_RS08140 | -

Genes: MPS01_RS10705, MPS01_RS08120, MPS01_RS08130, MPS01_RS10465, MPS01_RS08140